Pathway: Other glycan degradation - Myotis davidii (David's myotis)
KEGG pathway myd00511
Organism: Myotis davidii (David's myotis) (Eukaryotes > Animals > Mammals > Chiroptera)
Projected from a reference pathway through KEGG orthologs, so not all of it need apply to this organism.
Class: Metabolism > Glycan biosynthesis and metabolism

Genes
* NEU1 (102773285): neuraminidase 1 [K01186; EC 3.2.1.18]
* MAN2C1 (102768293): mannosidase alpha class 2C member 1 [K01191; EC 3.2.1.24]
* MANBA (102770427): mannosidase beta [K01192; EC 3.2.1.25]
* GBA1 (102758434): glucosylceramidase beta [K01201; EC 3.2.1.45]
* FUCA1 (102754881): fucosidase, alpha-L- 1, tissue [K01206; EC 3.2.1.51]
* FUCA2 (102767071): fucosidase, alpha-L- 2, plasma [K01206; EC 3.2.1.51]
* ENGASE (102768955): mannosyl-glycoprotein endo-beta-N-acetylglucosaminidase [K01227; EC 3.2.1.96]
* AGA (102758128): aspartylglucosaminidase [K01444; EC 3.5.1.26]
* GLB1 (102756561): galactosidase beta 1 [K12309; EC 3.2.1.23]
* MAN2B1 (102755574): mannosidase alpha class 2B member 1 [K12311; EC 3.2.1.24]
* MAN2B2 (102775261): epididymis-specific alpha-mannosidase [K12312; EC 3.2.1.24]
* NEU3 (102757313): sialidase-2/3/4 [K12357; EC 3.2.1.18]
* NEU4 (102763967): sialidase-2/3/4 [K12357; EC 3.2.1.18]
* NEU2 (102769198): sialidase-2/3/4 [K12357; EC 3.2.1.18]
* HEXB (102753556): hexosaminidase subunit beta [K12373; EC 3.2.1.52]
* HEXA (102756156): hexosaminidase subunit alpha [K12373; EC 3.2.1.52]
* HEXD (102772138): hexosaminidase [K14459; EC 3.2.1.52]
* GBA2 (102762887): non-lysosomal glucosylceramidase [K17108; EC 3.2.1.45]
